Sulfur metabolism - Alkalimarinus alittae
KEGG pathway alkm00920
Organism: Alkalimarinus alittae (Prokaryotes > Bacteria > other Gammaproteobacteria > Alkalimarinus)
The steps and any description are KEGG's general ones. This genome's genes are matched to them by orthology.
Class: Metabolism > Energy metabolism

Cysteine biosynthesis, serine => cysteine (module M00021, complete in this genome)
1) L-Serine => O-Acetyl-L-serine. L-Serine + Acetyl-CoA <=> O-Acetyl-L-serine + CoA (R00586, EC 2.3.1.30). Catalysed by serine O-acetyltransferase: cysE (NKI27_08225).
2) O-Acetyl-L-serine + Hydrogen sulfide => L-Cysteine. O-Acetyl-L-serine + Hydrogen sulfide <=> L-Cysteine + Acetate (R00897, EC 2.5.1.47). Catalysed by cysteine synthase: cysK (NKI27_08730).

Dimethylsulfoniopropionate (DMSP) degradation, demethylation pathway, DMSP => methanethiol (module M00990, partly present)
1) S,S-Dimethyl-beta-propiothetin => 3-(Methylthio)propanoate. Reaction R10333. No gene is listed for this step.
2) 3-(Methylthio)propanoate => 3-(Methylthio)propanoyl-CoA. ATP + 3-(Methylthio)propanoate + CoA <=> AMP + Diphosphate + 3-(Methylthio)propanoyl-CoA (R10820, EC 6.2.1.44). Catalysed by 3-(methylthio)propionyl---CoA ligase: NKI27_02540, NKI27_18860.
3) 3-(Methylthio)propanoyl-CoA => 3-(Methylthio)acryloyl-CoA. 3-(Methylthio)propanoyl-CoA + Acceptor <=> 3-(Methylthio)acryloyl-CoA + Reduced acceptor (R11130, EC 1.3.99.41). Catalysed by 3-(methylsulfanyl)propanoyl-CoA dehydrogenase: NKI27_04910, NKI27_04915, NKI27_18245.
4) 3-(Methylthio)acryloyl-CoA => Methanethiol + Acetaldehyde. Reaction R10936. No gene is listed for this step.

Further reactions
- Sulfate <=> Adenylyl sulfate. ATP + Sulfate <=> Diphosphate + Adenylyl sulfate (R00529, EC 2.7.7.4). Catalysed by sulfate adenylyltransferase subunit 1: cysN (NKI27_05050); sulfate adenylyltransferase subunit 2: cysD (NKI27_05055).
- 3'-Phosphoadenylyl sulfate => Sulfite. Thioredoxin + 3'-Phosphoadenylyl sulfate <=> Thioredoxin disulfide + Sulfite + Adenosine 3',5'-bisphosphate (R02021, EC 1.8.4.8). Catalysed by phosphoadenosine phosphosulfate reductase: NKI27_08855.
- Sulfite <=> Hydrogen sulfide. Hydrogen sulfide + 3 NADP+ + 3 H2O <=> Sulfite + 3 NADPH + 3 H+ (R00858, EC 1.8.1.2). Catalysed by sulfite reductase (NADPH) hemoprotein beta-component: NKI27_09185.
- 3'-Phosphoadenylyl sulfate => Adenylyl sulfate. 3'-Phosphoadenylyl sulfate + H2O <=> Adenylyl sulfate + Orthophosphate (R00508, EC 3.1.3.7). Catalysed by 3'(2'), 5'-bisphosphate nucleotidase: cysQ (NKI27_02055).
- O-Succinyl-L-homoserine + Hydrogen sulfide => Succinate + L-Homocysteine. O-Succinyl-L-homoserine + Hydrogen sulfide <=> L-Homocysteine + Succinate (R01288, EC 2.5.1.-). Catalysed by O-succinylhomoserine sulfhydrylase: NKI27_09045.
- Thiosulfate => Sulfite. Thiosulfate + Cyanide ion <=> Sulfite + Thiocyanate (R01931, EC 2.8.1.1). Catalysed by thiosulfate/3-mercaptopyruvate sulfurtransferase: NKI27_04315; thiosulfate sulfurtransferase: glpE (NKI27_18525).
- L-Homoserine => O-Succinyl-L-homoserine. Succinyl-CoA + L-Homoserine <=> CoA + O-Succinyl-L-homoserine (R01777, EC 2.3.1.46). Catalysed by homoserine O-acetyltransferase/O-succinyltransferase: NKI27_18140.

Modules complete in this genome
- Cysteine biosynthesis, serine => cysteine (M00021)
